A KEGG organism pathway
Organism: Halanaerobium hydrogeniformans (Prokaryotes > Bacteria > Clostridia > Halanaerobium)
Projected from a reference pathway through KEGG orthologs, so not all of it need apply to this organism.

Reaction sequence 1 (genes listed for only part of it)
1. Uroporphyrinogen III => Precorrin 2. Reaction R03194. No gene is listed for this step.
2. Precorrin 2 => Sirohydrochlorin. Reaction R03947. No gene is listed for this step.
3. Sirohydrochlorin => Cobalt-sirohydrochlorin. Reaction R05807. No gene is listed for this step.
4. Cobalt-sirohydrochlorin => Cobalt-factor III. Cobalt-sirohydrochlorin + S-Adenosyl-L-methionine <=> Cobalt-factor III + S-Adenosyl-L-homocysteine (R05808, EC 2.1.1.151). Catalysed by precorrin-2/cobalt-factor-2 C20-methyltransferase: Halsa_2199.
5. Cobalt-factor III => Cobalt-precorrin 4. S-Adenosyl-L-methionine + Cobalt-factor III + Reduced acceptor <=> S-Adenosyl-L-homocysteine + Cobalt-precorrin 4 + Acceptor (R11580, EC 2.1.1.272). Catalysed by precorrin-3B C17-methyltransferase / cobalt-factor III methyltransferase: Halsa_2197.
6. Cobalt-precorrin 4 => Cobalt-precorrin 5A. Cobalt-precorrin 4 + S-Adenosyl-L-methionine <=> Cobalt-precorrin 5A + S-Adenosyl-L-homocysteine (R05810, EC 2.1.1.271). Catalysed by precorrin-4/cobalt-precorrin-4 C11-methyltransferase: Halsa_2198.
7. Cobalt-precorrin 5A => Cobalt-precorrin 5B. Cobalt-precorrin 5A + H2O <=> Cobalt-precorrin 5B + Acetaldehyde (R07772, EC 3.7.1.12). Catalysed by cobalt-precorrin 5A hydrolase: Halsa_2195.
8. Cobalt-precorrin 5B => Cobalt-precorrin 6. Cobalt-precorrin 5B + S-Adenosyl-L-methionine <=> Cobalt-precorrin 6 + S-Adenosyl-L-homocysteine (R07773, EC 2.1.1.195). Catalysed by cobalt-precorrin-5B (C1)-methyltransferase: Halsa_2202.
9. Cobalt-precorrin 6 => Cobalt-dihydro-precorrin 6. Cobalt-precorrin 6 + NADH + H+ <=> Cobalt-dihydro-precorrin 6 + NAD+ (R05812, EC 1.3.1.106). Catalysed by precorrin-6A/cobalt-precorrin-6A reductase: Halsa_2196.
10. Cobalt-dihydro-precorrin 6 => Cobalt-precorrin 7. Cobalt-dihydro-precorrin 6 + S-Adenosyl-L-methionine <=> Cobalt-precorrin 7 + S-Adenosyl-L-homocysteine + CO2 (R07774, EC 2.1.1.196). Catalysed by cobalt-precorrin-6B (C15)-methyltransferase: Halsa_2200.
11. Cobalt-precorrin 7 => Cobalt-precorrin 8. Cobalt-precorrin 7 + S-Adenosyl-L-methionine <=> Cobalt-precorrin 8 + S-Adenosyl-L-homocysteine (R07775, EC 2.1.1.289). Catalysed by cobalt-precorrin-7 (C5)-methyltransferase: Halsa_2201.
12. Cobalt-precorrin 8 <=> Cobyrinate (R05814, EC 5.4.99.60). Catalysed by precorrin-8X/cobalt-precorrin-8 methylmutase: Halsa_2203.
13. Cobyrinate => Cob(II)yrinate a,c diamide. Cobyrinate + 2 L-Glutamine + 2 ATP + 2 H2O <=> Cob(II)yrinate a,c diamide + 2 L-Glutamate + 2 ADP + 2 Orthophosphate (R05815, EC 6.3.5.11). Catalysed by cobyrinic acid a,c-diamide synthase: Halsa_2194.

Reaction sequence 2 (genes listed for only part of it)
1. Cob(II)yrinate a,c diamide => Adenosyl cobyrinate a,c diamide. 2 ATP + 2 Cob(II)yrinate a,c diamide + [Reduced NADPH---hemoprotein reductase] <=> 2 Triphosphate + 2 Adenosyl cobyrinate a,c diamide + [Oxidized NADPH---hemoprotein reductase] (R12184, EC 2.5.1.17). Catalysed by cob(I)alamin adenosyltransferase: Halsa_0994; cob(I)alamin adenosyltransferase: Halsa_2204.
2. Adenosyl cobyrinate a,c diamide => Adenosyl cobyrinate hexaamide. Adenosyl cobyrinate a,c diamide + 4 L-Glutamine + 4 ATP + 4 H2O <=> Adenosyl cobyrinate hexaamide + 4 L-Glutamate + 4 Orthophosphate + 4 ADP (R05225, EC 6.3.5.10). Catalysed by adenosylcobyric acid synthase: Halsa_2205, Halsa_2206.
3. Adenosyl cobyrinate hexaamide => Adenosyl cobinamide. ATP + Adenosyl cobyrinate hexaamide + (R)-1-Aminopropan-2-ol <=> ADP + Orthophosphate + Adenosyl cobinamide (R07302, EC 6.3.1.10). Catalysed by adenosylcobinamide-phosphate synthase: Halsa_2193.
4. Adenosyl cobinamide => Adenosyl cobinamide phosphate. Adenosyl cobinamide + ATP <=> Adenosyl cobinamide phosphate + ADP (R05221, EC 2.7.1.156). Catalysed by adenosylcobinamide kinase / adenosylcobinamide-phosphate guanylyltransferase: Halsa_2189. Alternatively: Adenosyl cobinamide + GTP <=> Adenosyl cobinamide phosphate + GDP (R06558, EC 2.7.1.156). Catalysed by adenosylcobinamide kinase / adenosylcobinamide-phosphate guanylyltransferase: Halsa_2189.
- Alternative to steps 3-4: Adenosyl cobyrinate hexaamide => Adenosyl cobinamide phosphate. Adenosyl cobyrinate hexaamide + D-1-Aminopropan-2-ol O-phosphate + ATP <=> Adenosyl cobinamide phosphate + ADP + Orthophosphate (R06529, EC 6.3.1.10). Catalysed by adenosylcobinamide-phosphate synthase: Halsa_2193.
5. Adenosyl cobinamide phosphate => Adenosine-GDP-cobinamide. Adenosyl cobinamide phosphate + GTP <=> Adenosine-GDP-cobinamide + Diphosphate (R05222, EC 2.7.7.62). Catalysed by adenosylcobinamide kinase / adenosylcobinamide-phosphate guanylyltransferase: Halsa_2189.
6. New starting compound: Dimethylbenzimidazole => N1-(5-Phospho-alpha-D-ribosyl)-5,6-dimethylbenzimidazole. Nicotinate D-ribonucleotide + Dimethylbenzimidazole <=> Nicotinate + N1-(5-Phospho-alpha-D-ribosyl)-5,6-dimethylbenzimidazole + H+ (R04148, EC 2.4.2.21). Catalysed by nicotinate-nucleotide--dimethylbenzimidazole phosphoribosyltransferase: Halsa_2190.
7. N1-(5-Phospho-alpha-D-ribosyl)-5,6-dimethylbenzimidazole => alpha-Ribazole. Reaction R04594. No gene is listed for this step.
8. Adenosine-GDP-cobinamide + alpha-Ribazole => Cobamide coenzyme. Cobamide coenzyme + GMP <=> Adenosine-GDP-cobinamide + alpha-Ribazole (R05223, EC 2.7.8.26). Catalysed by adenosylcobinamide-GDP ribazoletransferase: Halsa_2188.

Reaction sequence 3 (genes listed for only part of it)
1. Uroporphyrinogen III => Precorrin 2. Reaction R03194. No gene is listed for this step.
2. Precorrin 2 => Precorrin 3A. S-Adenosyl-L-methionine + Precorrin 2 <=> S-Adenosyl-L-homocysteine + Precorrin 3A + H+ (R03948, EC 2.1.1.130). Catalysed by precorrin-2/cobalt-factor-2 C20-methyltransferase: Halsa_2199.
3. Precorrin 3A => Precorrin 3B. Reaction R05217. No gene is listed for this step.
4. Precorrin 3B => Precorrin 4. S-Adenosyl-L-methionine + Precorrin 3B <=> S-Adenosyl-L-homocysteine + Precorrin 4 (R05180, EC 2.1.1.131). Catalysed by precorrin-3B C17-methyltransferase / cobalt-factor III methyltransferase: Halsa_2197.
5. Precorrin 4 => Precorrin 5. S-Adenosyl-L-methionine + Precorrin 4 <=> S-Adenosyl-L-homocysteine + Precorrin 5 (R05181, EC 2.1.1.133). Catalysed by precorrin-4/cobalt-precorrin-4 C11-methyltransferase: Halsa_2198.
6. Precorrin 5 => Precorrin 6X. Reaction R05219. No gene is listed for this step.
7. Precorrin 6X => Precorrin 6Y. Precorrin 6Y + NADP+ <=> Precorrin 6X + NADPH + H+ (R05150, EC 1.3.1.54). Catalysed by precorrin-6A/cobalt-precorrin-6A reductase: Halsa_2196.
8. Precorrin 6Y => Precorrin 8X. Reaction R05149. No gene is listed for this step.
9. Precorrin 8X <=> Hydrogenobyrinate (R05177, EC 5.4.99.61). Catalysed by precorrin-8X/cobalt-precorrin-8 methylmutase: Halsa_2203.
10. Hydrogenobyrinate => Hydrogenobyrinate a,c diamide. Hydrogenobyrinate + 2 L-Glutamine + 2 ATP + 2 H2O <=> Hydrogenobyrinate a,c diamide + 2 Orthophosphate + 2 L-Glutamate + 2 ADP (R05224, EC 6.3.5.9). Catalysed by cobyrinic acid a,c-diamide synthase: Halsa_2194.
11. Hydrogenobyrinate a,c diamide => Cob(II)yrinate a,c diamide. Reaction R05227. No gene is listed for this step.

Further reactions
- Uroporphyrinogen III => Coproporphyrinogen III. Uroporphyrinogen III <=> Coproporphyrinogen III + 4 CO2 (R03197, EC 4.1.1.37). Catalysed by uroporphyrinogen decarboxylase: Halsa_1024.
- Cob(I)yrinate a,c diamide => Adenosyl cobyrinate a,c diamide. Cob(I)yrinate a,c diamide + ATP <=> Adenosyl cobyrinate a,c diamide + Triphosphate (R05220, EC 2.5.1.17). Catalysed by cob(I)alamin adenosyltransferase: Halsa_0994; cob(I)alamin adenosyltransferase: Halsa_2204.
- Uroporphyrinogen I => Coproporphyrinogen I. Uroporphyrinogen I <=> Coproporphyrinogen I + 4 CO2 (R04972, EC 4.1.1.37). Catalysed by uroporphyrinogen decarboxylase: Halsa_1024.
- Bilirubin beta-diglucuronide => D-Urobilinogen. Bilirubin beta-diglucuronide + 2 H2O + 3 Reduced acceptor <=> D-Urobilinogen + 2 D-Glucuronate + 3 Acceptor (R04979, EC 3.2.1.31). Catalysed by beta-glucuronidase: Halsa_1075.
- Cob(I)alamin => Cobamide coenzyme. ATP + Cob(I)alamin <=> Triphosphate + Cobamide coenzyme (R01492, EC 2.5.1.17). Catalysed by cob(I)alamin adenosyltransferase: Halsa_0994; cob(I)alamin adenosyltransferase: Halsa_2204.
- L-Threonine => L-Threonine O-3-phosphate. L-Threonine + ATP <=> L-Threonine O-3-phosphate + ADP (R06531, EC 2.7.1.177). Catalysed by L-threonine kinase: Halsa_2192.
- L-Threonine O-3-phosphate => D-1-Aminopropan-2-ol O-phosphate. L-Threonine O-3-phosphate <=> D-1-Aminopropan-2-ol O-phosphate + CO2 (R06530, EC 4.1.1.81). Catalysed by threonine-phosphate decarboxylase: Halsa_2191.
- Cobinamide => Adenosyl cobinamide. ATP + Cobinamide <=> Triphosphate + Adenosyl cobinamide (R07268, EC 2.5.1.17). Catalysed by cob(I)alamin adenosyltransferase: Halsa_0994; cob(I)alamin adenosyltransferase: Halsa_2204.

The pathway described above: Porphyrin metabolism - Halanaerobium hydrogeniformans
KEGG pathway has00860
Class: Metabolism > Metabolism of cofactors and vitamins

Porphyrins are a group of chemical compounds with the backbone ring structure consisting of four linked pyrrole units. Metal complexes of porphyrins, as well as those of corrinoids with the one-carbon shorter ring structure, play important biological roles. They include iron-containing heme, magnesium-containing chlorophyll, nickel-containing coenzyme F430 and cobalt-containing cobamide (such as vitamin B12 coenzyme) as shown in this map.
